A KEGG organism pathway
Organism: Cucumis melo (muskmelon) (Eukaryotes > Plants > Eudicots > Cucumber family)
Genes are placed on KEGG's reference pathway by orthology. The organism may not use every step.

[Reaction sequence 1]
1. GTP => 2,5-Diamino-6-(5-phospho-D-ribosylamino)pyrimidin-4(3H)-one. GTP + 4 H2O <=> Formate + 2,5-Diamino-6-(5-phospho-D-ribosylamino)pyrimidin-4(3H)-one + 2 Orthophosphate (R00425, EC 3.5.4.25). Catalysed by 3,4-dihydroxy 2-butanone 4-phosphate synthase / GTP cyclohydrolase II: 103501159, 103488598.
2. 2,5-Diamino-6-(5-phospho-D-ribosylamino)pyrimidin-4(3H)-one => 5-Amino-6-(5'-phosphoribosylamino)uracil. 2,5-Diamino-6-(5-phospho-D-ribosylamino)pyrimidin-4(3H)-one + H2O <=> 5-Amino-6-(5'-phosphoribosylamino)uracil + Ammonia (R03459, EC 3.5.4.26). Catalysed by diaminohydroxyphosphoribosylaminopyrimidine deaminase / 5-amino-6-(5-phosphoribosylamino)uracil reductase: 103487222, 103487221, 103497730.
3. 5-Amino-6-(5'-phosphoribosylamino)uracil => 5-Amino-6-(5'-phospho-D-ribitylamino)uracil. 5-Amino-6-(5'-phospho-D-ribitylamino)uracil + NADP+ <=> 5-Amino-6-(5'-phosphoribosylamino)uracil + NADPH + H+ (R03458, EC 1.1.1.193). Catalysed by diaminohydroxyphosphoribosylaminopyrimidine deaminase / 5-amino-6-(5-phosphoribosylamino)uracil reductase: 103487222, 103487221, 103497730.
4. 5-Amino-6-(5'-phospho-D-ribitylamino)uracil => 5-Amino-6-(1-D-ribitylamino)uracil. 5-Amino-6-(5'-phospho-D-ribitylamino)uracil + H2O <=> 5-Amino-6-(1-D-ribitylamino)uracil + Orthophosphate (R07280, EC 3.1.3.104). Catalysed by FMN hydrolase / 5-amino-6-(5-phospho-D-ribitylamino)uracil phosphatase: 103485900, 103501525; 5-amino-6-(5-phospho-D-ribitylamino)uracil phosphatase: 103493158.
5. New starting compound: D-Ribulose 5-phosphate => L-3,4-Dihydroxybutan-2-one 4-phosphate. D-Ribulose 5-phosphate <=> L-3,4-Dihydroxybutan-2-one 4-phosphate + Formate (R07281, EC 4.1.99.12). Catalysed by 3,4-dihydroxy 2-butanone 4-phosphate synthase / GTP cyclohydrolase II: 103501159, 103488598.
6. 5-Amino-6-(1-D-ribitylamino)uracil + L-3,4-Dihydroxybutan-2-one 4-phosphate => 6,7-Dimethyl-8-(D-ribityl)lumazine. 5-Amino-6-(1-D-ribitylamino)uracil + L-3,4-Dihydroxybutan-2-one 4-phosphate <=> 6,7-Dimethyl-8-(D-ribityl)lumazine + 2 H2O + Orthophosphate (R04457, EC 2.5.1.78). Catalysed by 6,7-dimethyl-8-ribityllumazine synthase: 103488575.
7. 6,7-Dimethyl-8-(D-ribityl)lumazine => Riboflavin. 2 6,7-Dimethyl-8-(D-ribityl)lumazine <=> Riboflavin + 5-Amino-6-(1-D-ribitylamino)uracil (R00066, EC 2.5.1.9). Catalysed by riboflavin synthase: 103490522, 127151665.
8. Riboflavin => FMN. ATP + Riboflavin <=> ADP + FMN (R00549, EC 2.7.1.26). Catalysed by riboflavin kinase / FMN hydrolase: 103485993, 103495504.
9. FMN => FAD. ATP + FMN <=> Diphosphate + FAD (R00161, EC 2.7.7.2). Catalysed by FAD synthetase: 103488775.

[Further reactions]
* FMN => Riboflavin. FMN + H2O <=> Riboflavin + Orthophosphate (R00548, EC 3.1.3.102, 3.1.3.2). Catalysed by tartrate-resistant acid phosphatase type 5: 103483030; FMN hydrolase / 5-amino-6-(5-phospho-D-ribitylamino)uracil phosphatase: 103485900, 103501525; riboflavin kinase / FMN hydrolase: 103485993, 103495504.
* FAD => FMN. FAD + H2O <=> AMP + FMN (R00160, EC 3.6.1.18, 3.6.1.9). Catalysed by ectonucleotide pyrophosphatase/phosphodiesterase family member 1/3: 103498466; ADP-ribose/FAD diphosphatase: 103486759.
* Prenol => Dimethylallyl phosphate. Prenol + ATP <=> Dimethylallyl phosphate + ADP (R12897, EC 2.7.1.-). Catalysed by hydroxyethylthiazole kinase: 103483515.

[Compounds on the reference map, across all species]
FAD; GTP; FMN; D-Ribulose 5-phosphate; Dimethylallyl diphosphate; Riboflavin; Ribitol; Reduced riboflavin; 5-Amino-6-(5'-phosphoribosylamino)uracil; 2,5-Diamino-6-(5-phospho-D-ribosylamino)pyrimidin-4(3H)-one; FADH2; Prenol; Lumichrome; Reduced FMN; Dimethylbenzimidazole; 6,7-Dimethyl-8-(D-ribityl)lumazine; 5-Amino-6-(5'-phospho-D-ribitylamino)uracil; 5-Amino-6-(1-D-ribitylamino)uracil; 7-Hydroxy-6-methyl-8-ribityllumazine; L-3,4-Dihydroxybutan-2-one 4-phosphate; 2-Amino-5-formylamino-6-(5-phospho-D-ribosylamino)pyrimidin-4(3H)-one; 2,5-Diamino-6-(5-phospho-D-ribitylamino)pyrimidin-4(3H)-one; Dimethylallyl phosphate; Prenylated FMNH2

The pathway described above: Riboflavin metabolism - Cucumis melo (muskmelon)
KEGG pathway cmo00740
Class: Metabolism > Metabolism of cofactors and vitamins

[Modules complete in this genome]
* Riboflavin biosynthesis, plants and bacteria, GTP => riboflavin/FMN/FAD (M00125)

[Related pathways]
* Pentose phosphate pathway; Pentose and glucuronate interconversions; Purine metabolism; Porphyrin metabolism; Terpenoid backbone biosynthesis
